Organism: Selaginella moellendorffii
Source: MapMan bin assignment (PLAZA 5.0)

Genes assigned to this bin (1):
- SMO239G0136

MapMan bin: Lipid metabolism > sphingolipid biosynthesis > sphingoid long-chain base kinase
Identifier: 5.4.8
Parent bin: Lipid metabolism > sphingolipid biosynthesis
